Organism: Cohnella abietis. Proteins placed by automatic annotation (unreviewed entries).

Sub-pathway: D-xylulose 5-phosphate from L-arabinose (bacterial route)
Step 1 of 3: L-arabinose isomerase (EC 5.3.1.4). Genes: araA_1 (KCTCHS21_24290, A0A3T1D4J3)
  beta-L-arabinopyranose = L-ribulose [RHEA:14821]
Step 2 of 3: ribulokinase (EC 2.7.1.16). Genes: araB (KCTCHS21_11250, A0A3T1D0V1)
  L-ribulose + ATP = L-ribulose 5-phosphate + ADP + H(+) [RHEA:22072]
  D-ribulose + ATP = D-ribulose 5-phosphate + ADP + H(+) [RHEA:17601]

Pathway: L-arabinose degradation via L-ribulose (carbohydrate degradation) in Cohnella abietis.
